Organism: Streptococcus pyogenes M1 GAS SF370, genome GCF_000006785.2 (Bacilli); 5 of 9 orthologous groups of one pathway present.

- NadC, Nicotinate-nucleotide pyrophosphorylase (COG0157; EC 2.4.2.19): SPY_RS01015 (WP_010921848.1, 290 aa)
  nicotinate beta-D-ribonucleotide + CO2 + diphosphate = quinolinate + 5-phospho-alpha-D-ribose 1-diphosphate + 2 H(+)
- PncB, Nicotinate phosphoribosyltransferase (COG1488; EC 6.3.4.21): SPY_RS06900 (WP_010922553.1, 484 aa)
  5-phospho-alpha-D-ribose 1-diphosphate + nicotinate + ATP + H2O = nicotinate beta-D-ribonucleotide + ADP + phosphate + diphosphate
- NadD, Nicotinate mononucleotide adenylyltransferase (COG1057; EC 2.7.7.18): SPY_RS01445 (WP_010921896.1, 210 aa)
  nicotinate beta-D-ribonucleotide + ATP + H(+) = deamido-NAD(+) + diphosphate
- NadE, NAD+ synthase (COG0171; EC 6.3.1.5): SPY_RS06895 (WP_010922552.1, 274 aa)
  deamido-NAD(+) + NH4(+) + ATP = AMP + diphosphate + NAD(+) + H(+)
- PncC, Nicotinamide mononucleotide deamidase (COG1546; EC 3.5.1.42): SPY_RS08740 (WP_010922754.1, 423 aa)
  beta-nicotinamide D-ribonucleotide + H2O = nicotinate beta-D-ribonucleotide + NH4(+)
Not found in this genome: NadB (COG0029), NadA (COG0379), NadR (COG1056), NadR3 (COG3172)

Pathway or system: NAD biosynthesis.
